A KEGG organism pathway
Organism: Natronorubrum aibiense (Prokaryotes > Archaea > Methanobacteriota > Natronorubrum)
The steps and any description are KEGG's general ones. This genome's genes are matched to them by orthology.

[Reaction sequence 1]
(1) Pyruvate + Thiamin diphosphate => 2-(alpha-Hydroxyethyl)thiamine diphosphate. Pyruvate + Thiamin diphosphate <=> 2-(alpha-Hydroxyethyl)thiamine diphosphate + CO2 (R00014, EC 1.2.4.1). Catalysed by pyruvate dehydrogenase E1 component subunit alpha: pdhA (GCU68_02205), pdhA (GCU68_07585); pyruvate dehydrogenase E1 component subunit beta: GCU68_07590.
(2) 2-(alpha-Hydroxyethyl)thiamine diphosphate + Enzyme N6-(lipoyl)lysine <=> [Dihydrolipoyllysine-residue acetyltransferase] S-acetyldihydrolipoyllysine + Thiamin diphosphate (R03270, EC 1.2.4.1). Catalysed by pyruvate dehydrogenase E1 component subunit alpha: pdhA; pyruvate dehydrogenase E1 component subunit beta: GCU68_07590.
(3) [Dihydrolipoyllysine-residue acetyltransferase] S-acetyldihydrolipoyllysine => Acetyl-CoA + Enzyme N6-(dihydrolipoyl)lysine. Acetyl-CoA + Enzyme N6-(dihydrolipoyl)lysine <=> CoA + [Dihydrolipoyllysine-residue acetyltransferase] S-acetyldihydrolipoyllysine (R02569, EC 2.3.1.12). Catalysed by pyruvate dehydrogenase E2 component (dihydrolipoyllysine-residue acetyltransferase): GCU68_07595.
- Alternative to steps 1-3: Pyruvate => Acetyl-CoA. Pyruvate + CoA + NAD+ <=> Acetyl-CoA + CO2 + NADH + H+ (R00209, EC 1.2.1.104). Catalysed by pyruvate dehydrogenase E1 component subunit alpha: pdhA; pyruvate dehydrogenase E1 component subunit beta: GCU68_07590; dihydrolipoyl dehydrogenase: lpdA (GCU68_07600); pyruvate dehydrogenase E2 component (dihydrolipoyllysine-residue acetyltransferase): GCU68_07595. Alternatively: 2 Reduced ferredoxin + Acetyl-CoA + CO2 + 2 H+ <=> 2 Oxidized ferredoxin + Pyruvate + CoA (R01196, EC 1.2.7.1). Catalysed by pyruvate ferredoxin oxidoreductase alpha subunit: GCU68_13160; pyruvate ferredoxin oxidoreductase beta subunit: GCU68_13165.
(4) Enzyme N6-(dihydrolipoyl)lysine <=> Enzyme N6-(lipoyl)lysine. Enzyme N6-(dihydrolipoyl)lysine + NAD+ <=> Enzyme N6-(lipoyl)lysine + NADH + H+ (R07618, EC 1.8.1.4). Catalysed by dihydrolipoyl dehydrogenase: lpdA.

[Reaction sequence 2]
(1) Glycine + Lipoylprotein <=> [Protein]-S8-aminomethyldihydrolipoyllysine + CO2 (R03425, EC 1.4.4.2). Catalysed by glycine cleavage system P protein (glycine dehydrogenase) subunit 1: GCU68_16400; glycine cleavage system P protein (glycine dehydrogenase) subunit 2: GCU68_16405.
(2) [Protein]-S8-aminomethyldihydrolipoyllysine + Tetrahydrofolate <=> Dihydrolipoylprotein + 5,10-Methylenetetrahydrofolate + Ammonia (R04125, EC 2.1.2.10). Catalysed by glycine cleavage system T protein (aminomethyltransferase): gcvT (GCU68_14250), GCU68_08140.
(3) Dihydrolipoylprotein <=> Lipoylprotein. Dihydrolipoylprotein + NAD+ <=> Lipoylprotein + NADH + H+ (R03815, EC 1.8.1.4). Catalysed by dihydrolipoyl dehydrogenase: lpdA.
(4) From the substrate of step 2: Glycine + Tetrahydrofolate => Ammonia + 5,10-Methylenetetrahydrofolate. Glycine + Tetrahydrofolate + NAD+ <=> 5,10-Methylenetetrahydrofolate + Ammonia + CO2 + NADH + H+ (R01221, EC 1.4.1.27). Catalysed by glycine cleavage system P protein (glycine dehydrogenase) subunit 1: GCU68_16400; glycine cleavage system P protein (glycine dehydrogenase) subunit 2: GCU68_16405; dihydrolipoyl dehydrogenase: lpdA; glycine cleavage system T protein (aminomethyltransferase): gcvT, GCU68_08140; glycine cleavage system H protein: gcvH (GCU68_14245).

[Reaction sequence 3 (genes listed for only part of it)]
(1) Octanoyl-[acp] => [Lipoyl-carrier protein E2]-N6-octanoyl-L-lysine. Reaction R12427. No gene is listed for this step.
(2) [Lipoyl-carrier protein E2]-N6-octanoyl-L-lysine => Enzyme N6-(dihydrolipoyl)lysine. [Lipoyl-carrier protein E2]-N6-octanoyl-L-lysine + [Fe-S] cluster scaffold protein carrying a [4Fe-4S]2+ cluster + 2 S-Adenosyl-L-methionine + 2 Reduced [2Fe-2S] ferredoxin + 8 H+ <=> Enzyme N6-(dihydrolipoyl)lysine + [Fe-S] cluster scaffold protein + 2 Hydrogen sulfide + 4 Fe2+ + 2 L-Methionine + 2 5'-Deoxyadenosine + 2 Oxidized [2Fe-2S] ferredoxin (R12423, EC 2.8.1.8). Catalysed by lipoyl synthase: lipA (GCU68_07580).
(3) From the substrate of step 1: Octanoyl-[acp] => [Glycine cleavage system H]-N6-octanoyl-L-lysine. Reaction R12428. No gene is listed for this step.
(4) [Glycine cleavage system H]-N6-octanoyl-L-lysine => Dihydrolipoylprotein. [Glycine cleavage system H]-N6-octanoyl-L-lysine + [Fe-S] cluster scaffold protein carrying a [4Fe-4S]2+ cluster + 2 S-Adenosyl-L-methionine + 2 Reduced [2Fe-2S] ferredoxin + 8 H+ <=> Dihydrolipoylprotein + [Fe-S] cluster scaffold protein + 2 Hydrogen sulfide + 4 Fe2+ + 2 L-Methionine + 2 5'-Deoxyadenosine + 2 Oxidized [2Fe-2S] ferredoxin (R12424, EC 2.8.1.8). Catalysed by lipoyl synthase: lipA.

[Further reactions]
- Dihydrolipoylprotein => Enzyme N6-(dihydrolipoyl)lysine. Dihydrolipoylprotein + Lipoyl-carrier protein E2 <=> Glycine cleavage system H + Enzyme N6-(dihydrolipoyl)lysine (R12432, EC 2.3.1.204). Catalysed by lipoyl-[GcvH]:protein N-lipoyltransferase: GCU68_04595.
- (R)-Lipoate => Lipoyl-AMP. ATP + (R)-Lipoate <=> Diphosphate + Lipoyl-AMP (R07770, EC 6.3.1.20). Catalysed by lipoate---protein ligase: GCU68_01965.
- Octanoic acid => [Lipoyl-carrier protein E2]-N6-octanoyl-L-lysine. ATP + Octanoic acid + Lipoyl-carrier protein E2 <=> [Lipoyl-carrier protein E2]-N6-octanoyl-L-lysine + AMP + Diphosphate (R12429, EC 6.3.1.20). Catalysed by lipoate---protein ligase: GCU68_01965.
- (R)-Lipoate => Lipoylprotein. ATP + (R)-Lipoate + Glycine cleavage system H <=> Lipoylprotein + AMP + Diphosphate (R12433, EC 6.3.1.20). Catalysed by lipoate---protein ligase: GCU68_01965.
- Dihydrolipoate => Dihydrolipoyl-AMP. ATP + Dihydrolipoate <=> Dihydrolipoyl-AMP + Diphosphate (R12434). Catalysed by lipoate---protein ligase: GCU68_01965.
- (R)-Lipoate => Enzyme N6-(lipoyl)lysine. ATP + (R)-Lipoate + Lipoyl-carrier protein E2 <=> Enzyme N6-(lipoyl)lysine + AMP + Diphosphate (R12449, EC 6.3.1.20). Catalysed by lipoate---protein ligase: GCU68_01965.

The pathway described above: Lipoic acid metabolism - Natronorubrum aibiense
KEGG pathway nas00785
Class: Metabolism > Metabolism of cofactors and vitamins

[Modules complete in this genome]
- Glycine cleavage system (M00621)
- Pyruvate oxidation, pyruvate => acetyl-CoA (M00307)
